Methane metabolism - Marinitoga sp. 1137
KEGG pathway marn00680
Organism: Marinitoga sp. 1137 (Prokaryotes > Bacteria > Thermotogota > Marinitoga)
Derived from the reference map by orthology, which does not show that the pathway is active here.
Class: Metabolism > Energy metabolism

Methane is metabolized principally by methanotrophs and methanogens in the global carbon cycle. Methanotrophs consume methane as the only source of carbon, while methanogens produce methane as a metabolic byproduct. Methylotrophs, which are microorganisms that can obtain energy for growth by oxidizing one-carbon compounds, such as methanol and methane, are situated between methanotrophs and methanogens. Methanogens can obtain energy for growth by converting a limited number of substrates to methane under anaerobic conditions. Three types of methanogenic pathways are known: CO2 to methane, methanol to methane, and acetate to methane. Methanogens use 2-mercaptoethanesulfonate (CoM; coenzyme M) as the terminal methyl carrier in methanogenesis and have four enzymes for CoM biosynthesis. Coenzyme B-Coenzyme M heterodisulfide reductase (Hdr), requiring for the final reaction steps of methanogenic pathway, is divided into two types: cytoplasmic HdrABC in most methanogens and membrane-bound HdrED in Methanosarcina species. In methanotrophs and methyltrophs methane is oxidized to form formaldehyde, which is at the diverging point for further oxidation to CO2 for energy source and assimilation for biosynthesis. There are three pathways that convert formaldehyde to C2 or C3 compounds: serine pathway, ribulose monophosphate pathway, and xylulose monophosphate pathway. The first two pathways are found in prokaryotes and the third is found in yeast. As a special case of methylotrophs, various amines can be used as carbon sources in trimethylamine metabolism.

Formaldehyde assimilation, ribulose monophosphate pathway (module M00345, partly present)
1. D-Ribulose 5-phosphate + Formaldehyde => D-arabino-Hex-3-ulose 6-phosphate. Reaction R05338. No gene is listed for this step.
2. D-arabino-Hex-3-ulose 6-phosphate => D-Fructose 6-phosphate. Reaction R05339. No gene is listed for this step.
3. D-Fructose 6-phosphate => D-Fructose 1,6-bisphosphate. ATP + D-Fructose 6-phosphate <=> ADP + D-Fructose 1,6-bisphosphate (R00756, EC 2.7.1.11). Catalysed by 6-phosphofructokinase 1: LN42_00960; 6-phosphofructokinase 2: LN42_02170; ATP-dependent phosphofructokinase / diphosphate-dependent phosphofructokinase: LN42_08435, LN42_03680, LN42_09460.
4. D-Fructose 1,6-bisphosphate <=> D-Glyceraldehyde 3-phosphate. D-Fructose 1,6-bisphosphate <=> Glycerone phosphate + D-Glyceraldehyde 3-phosphate (R01068, EC 4.1.2.13). Catalysed by fructose-bisphosphate aldolase, class II: kbaY (LN42_07630).

Further reactions
Glycine => L-Serine. 5,10-Methylenetetrahydrofolate + Glycine + H2O <=> Tetrahydrofolate + L-Serine (R00945, EC 2.1.2.1). Catalysed by glycine hydroxymethyltransferase: glyA (LN42_00980).
D-Glycerate => 2-Phospho-D-glycerate. D-Glycerate + ATP <=> 2-Phospho-D-glycerate + ADP (R08572, EC 2.7.1.165). Catalysed by glycerate 2-kinase: LN42_03815.
2-Phospho-D-glycerate <=> Phosphoenolpyruvate. 2-Phospho-D-glycerate <=> Phosphoenolpyruvate + H2O (R00658, EC 4.2.1.11). Catalysed by enolase 1/2/3: eno (LN42_09820).
Acetate <=> Acetyl phosphate. ATP + Acetate <=> ADP + Acetyl phosphate (R00315, EC 2.7.2.1). Catalysed by acetate kinase: LN42_07215.
D-Fructose 1,6-bisphosphate => D-Fructose 6-phosphate. D-Fructose 1,6-bisphosphate + H2O <=> D-Fructose 6-phosphate + Orthophosphate (R00762, EC 3.1.3.11). Catalysed by fructose-1,6-bisphosphatase II: LN42_06630.
L-Serine => 5,10-Methylenetetrahydromethanopterin. L-Serine + 5,6,7,8-Tetrahydromethanopterin <=> 5,10-Methylenetetrahydromethanopterin + Glycine + H2O (R09099, EC 2.1.2.1). Catalysed by glycine hydroxymethyltransferase: glyA.
2-Phospho-D-glycerate <=> 3-Phospho-D-glycerate (R01518, EC 5.4.2.12). Catalysed by 2,3-bisphosphoglycerate-independent phosphoglycerate mutase: LN42_11160.
Acetyl-CoA => Pyruvate. 2 Reduced ferredoxin + Acetyl-CoA + CO2 + 2 H+ <=> 2 Oxidized ferredoxin + Pyruvate + CoA (R01196, EC 1.2.7.1). Catalysed by pyruvate ferredoxin oxidoreductase alpha subunit: porA (LN42_08340); pyruvate ferredoxin oxidoreductase beta subunit: LN42_08345; pyruvate ferredoxin oxidoreductase delta subunit: LN42_08335; pyruvate ferredoxin oxidoreductase gamma subunit: LN42_08330.

Compounds on the reference map, across all species
CO2; Pyruvate; Acetyl-CoA; Acetate; Oxaloacetate; Glycine; Glyoxylate; Formate; L-Serine; Formaldehyde; Phosphoenolpyruvate; L-Tyrosine; D-Fructose 6-phosphate; Tetrahydrofolate; Glycerone phosphate; D-Glyceraldehyde 3-phosphate; Methanol; 5,10-Methylenetetrahydrofolate; (S)-Malate; Hydroxypyruvate; Glycerone; 3-Phospho-D-glycerate; D-Ribulose 5-phosphate; Methylamine; Acetyl phosphate; D-Xylulose 5-phosphate; CO; D-Glycerate; 2-Oxoadipate; D-Fructose 1,6-bisphosphate; Tyramine; Dimethylamine; Trimethylamine; Sulfoacetaldehyde; 2-Phospho-D-glycerate; Methanofuran; Coenzyme F420; Formylmethanofuran; O-Phospho-L-serine; S-Formylglutathione; N-Methyl-L-glutamate; Reduced coenzyme F420; Trimethylamine N-oxide; 5,6,7,8-Tetrahydromethanopterin; 5-Formyl-5,6,7,8-tetrahydromethanopterin; Methane; 3-Phosphonooxypyruvate; Coenzyme M; 2-(Methylthio)ethanesulfonate; 5,10-Methenyltetrahydromethanopterin; L-Malyl-CoA; 5,10-Methylenetetrahydromethanopterin; 5-Methyl-5,6,7,8-tetrahydromethanopterin; Coenzyme B; 5-Amino-6-(1-D-ribitylamino)uracil; Coenzyme M 7-mercaptoheptanoylthreonine-phosphate heterodisulfide; 3-Sulfopyruvate; D-arabino-Hex-3-ulose 6-phosphate; (2R)-O-Phospho-3-sulfolactate; (2R)-3-Sulfolactate; S-(Hydroxymethyl)glutathione; (R)-(Homo)2-citrate; 2-Oxopimelate; 2-Oxosuberate; 7-Oxoheptanoic acid; 7-Mercaptoheptanoic acid; 7-Mercaptoheptanoylthreonine; (-)-threo-Iso(homo)2-citrate; (R)-(Homo)3-citrate; (-)-threo-Iso(homo)3-citrate; 5-Methyl-H4SPT; Tetrahydrosarcinapterin; Coenzyme F420-3; Coenzyme F420-1; Coenzyme F420-0; 7,8-Didemethyl-8-hydroxy-5-deazariboflavin; (2S)-Lactyl-2-diphospho-5'-guanosine; (2S)-2-Phospholactate; cis-(Homo)2-aconitate; cis-(Homo)3-aconitate; gamma-Glutamyltyramine; (5-Formylfuran-3-yl)methyl phosphate; [5-(Aminomethyl)furan-3-yl]methyl phosphate; [5-(Aminomethyl)furan-3-yl]methyl diphosphate; (4-{4-[2-(gamma-L-Glutamylamino)ethyl]phenoxymethyl}furan-2-yl)methanamine; 5-Amino-5-(4-hydroxybenzyl)-6-(D-ribitylimino)-5,6-dihydrouracil; Dehydro coenzyme F420-0; Enolpyruvoyl-2-diphospho-5'-guanosine

Related pathways
Glycolysis / Gluconeogenesis; Pentose phosphate pathway; Glycine, serine and threonine metabolism; Lysine biosynthesis; Glyoxylate and dicarboxylate metabolism; Other carbon fixation pathways; Riboflavin metabolism; Folate biosynthesis; Nitrogen metabolism; Sulfur metabolism
